L-leucine biosynthesis in Methanoregula boonei 6A8

Class: Amino-acid biosynthesis. Proteins placed by automatic annotation (unreviewed entries).

Sub-pathway: L-leucine from 3-methyl-2-oxobutanoate
Step 2 of 4: 3-isopropylmalate dehydratase (EC 4.2.1.33). Genes: leuD (Mboo_2076, A7IA29)
  (2R,3S)-3-isopropylmalate = (2S)-2-isopropylmalate [RHEA:32287]
Step 4 of 4: branched-chain-amino-acid transaminase (EC 2.6.1.42). Genes: ilvE (Mboo_1421, A7I878)
  L-leucine + 2-oxoglutarate = 4-methyl-2-oxopentanoate + L-glutamate [RHEA:18321]
  L-isoleucine + 2-oxoglutarate = (S)-3-methyl-2-oxopentanoate + L-glutamate [RHEA:24801]
  L-valine + 2-oxoglutarate = 3-methyl-2-oxobutanoate + L-glutamate [RHEA:24813]
